MapMan bin: Cellular respiration > oxidative phosphorylation > NADH dehydrogenase complex > non-core modules > carbonic anhydrase module > component CA
Species: Arabidopsis thaliana
Database: MapMan bin assignment (MapMan store resource 532)
Identifier: 2.4.1.4.10.1
Parent bin: Cellular respiration > oxidative phosphorylation > NADH dehydrogenase complex > non-core modules > carbonic anhydrase module

Genes assigned to this bin (3):
- GAMMA CA3 (gamma carbonic anhydrase 3)
- GAMMA CA1 (gamma carbonic anhydrase 1)
- GAMMA CA2 (gamma carbonic anhydrase 2)
